Pathway: Alcoholism - Otolemur garnettii (small-eared galago)
KEGG pathway oga05034
Organism: Otolemur garnettii (small-eared galago) (Eukaryotes > Animals > Mammals > Primates)
Genes are placed on KEGG's reference pathway by orthology. The organism may not use every step.
Class: Human Diseases > Substance dependence

[Interactions and regulation (reference wiring, genes placed by orthology)]
- Ethanol inhibits GRIN1 group (GRIN1, GRIN2A, GRIN2B, GRIN2C, GRIN2D, GRIN3A, GRIN3B).
- HDAC2 group (HDAC2, HDAC1, HDAC3, HDAC5, HDAC4, HDAC6, HDAC7, HDAC8, HDAC9, HDAC10, HDAC11, 100949586 [HDAC1_2]) binds the complex of 100940363 [H2A] group (100940363 [H2A], 100941322 [H2A], 100941870 [H2A], 100941944 [H2A], 100942189 [H2A], 100942569 [H2A], 100942755 [H2A], 100943445 [H2A], 100943830 [H2A], 100944473 [H2A], 100944718 [H2A], 100945673 [H2A], 100952019 [H2A], 100957898 [H2A], 100959565 [H2A], 100960020 [H2A], 100960136 [H2A], 100960197 [H2A], 100961292 [H2A], 100961977 [H2A], 100963921 [H2A], 100964141 [H2A], 100965965 [H2A], 105888063 [H2A], 105888424 [H2A]) + 100940682 [H2B] group (100940682 [H2B], 100941637 [H2B], 100942260 [H2B], 100943136 [H2B], 100944085 [H2B], 100944154 [H2B], 100944396 [H2B], 100944792 [H2B], 100945356 [H2B], 100945989 [H2B], 100957578 [H2B], 100959387 [H2B], 100961609 [H2B], 100961925 [H2B], 100962970 [H2B], 100963288 [H2B], 100964454 [H2B], 100966022 [H2B], 105887185 [H2B]).
- HAT1 binds the complex of 100942503 [H4]/100946297 [H4]/105888223 [H4] + H3-4 group (H3-4, 100942821 [H3], 100943635 [H3], 100945040 [H3], 100945391 [H3], 100946065 [H3], 100948462 [H3], 100949092 [H3], 100950763 [H3], 100951065 [H3], 100956128 [H3], 100958063 [H3], 100958180 [H3], 100959075 [H3], 100959151 [H3], 100961982 [H3], 100962662 [H3], 100962840 [H3], 100962863 [H3], 100963606 [H3], 100965892 [H3], 105886502 [H3], 105886814 [H3], 105888222 [H3], 111724948 [H3], 111727497 [H3]).
- Dopamine activates DRD2 and DRD1.
- DRD2 activates GNAI3 group (GNAI3, GNAI1, GNAI2, GNAO1, GNB1, GNB2, GNB3, GNB4, GNB5, GNG2, GNG3, GNG4, GNG5, GNG7, GNG8, GNG11, GNG12, GNG14, GNG13, GNGT1, GNGT2, 111723667 [GNG10]).
- GNAI3 group activates ADCY5.
- ADCY5 activates 3',5'-Cyclic AMP.
- 3',5'-Cyclic AMP activates PRKACA/PRKACB.
- PRKACA/PRKACB activates CREB1 group (CREB1, ATF2, ATF4, CREB3, CREB3L2, CREB3L3, CREB3L1, CREB3L4, CREB5, ATF6B) by phosphorylation.
- CREB1 group induces expression of CRH, NPY and BDNF.
- BDNF activates NTRK2.
- DRD1 activates 100966244 [GNAS]/100966563 [GNAS].
- 100966244 [GNAS]/100966563 [GNAS] activates ADCY5.
- Ethanol inhibits SLC29A2/SLC29A3/SLC29A1.
- Adenosine activates ADORA2A/ADORA2B.
- ADORA2A/ADORA2B activates 100966244 [GNAS]/100966563 [GNAS].
- SOS2/SOS1 activates HRAS/KRAS/NRAS.
- HRAS/KRAS/NRAS activates ARAF/BRAF/RAF1.
- ARAF/BRAF/RAF1 activates MAP2K1 by phosphorylation.
- MAP2K1 activates MAPK1/MAPK3 by phosphorylation.
- MAPK1/MAPK3 indirectly induces expression of PDYN.
- CALM3 group (CALM3, CALM2, CALM1, CALML4, CALML5, CALML6, 100942721 [CALM], 100952803 [CALM], 100956147 [CALM]) activates CAMKK1/CAMKK2 and HRAS/KRAS/NRAS.
- MAPK1/MAPK3 indirectly activates CREB1 group.
- CREB1 group induces expression of FOSB.
- CAMKK1/CAMKK2 activates CAMK4.
- CAMK4 activates CREB1 group by phosphorylation.
- PKIA inhibits PRKACA/PRKACB.
- PRKACA/PRKACB activates PPP1R1B and GRIN1 group by phosphorylation.
- PPP1R1B inhibits PPP1CA/PPP1CB/100945379 [PPP1C].
- PPP1CA/PPP1CB/100945379 [PPP1C] inhibits GRIN1 group by dephosphorylation.

[Genes]
- MAOB (100944892): amine oxidase [flavin-containing] B [K00274; EC 1.4.3.4]
- MAOA (100966845): amine oxidase [flavin-containing] A [K00274; EC 1.4.3.4]
- TH (100957987): tyrosine 3-monooxygenase isoform X2 [K00501; EC 1.14.16.2]
- CAMKK1 (100943174): calcium\/calmodulin-dependent protein kinase kinase 1 [K00908; EC 2.7.11.17]
- DDC (100944231): aromatic-L-amino-acid decarboxylase [K01593; EC 4.1.1.28, 4.1.1.105]
- CALM3 (100941613): calmodulin-3 [K02183]
- 100942721: calmodulin-like [K02183]
- CALM2 (100946498): calmodulin-2 [K02183]
- CALM1 (100948288): calmodulin-1 [K02183]
- 100952803: calmodulin-like [K02183]
- 100956147: calmodulin-like [K02183]
- CALML4 (100964319): calmodulin-like protein 4 isoform X1 [K02183]
- CALML5 (100966114): calmodulin-like protein 5 [K02183]
- CALML6 (105887316): calmodulin-like protein 6 [K02183]
- HRAS (100951644): GTPase HRas isoform X1 [K02833]
- SOS2 (100943020): son of sevenless homolog 2 [K03099]
- SOS1 (100958517): son of sevenless homolog 1 isoform X1 [K03099]
- DRD1 (100967027): D(1A) dopamine receptor [K04144]
- DRD2 (100940737): dopamine receptor D2 [K04145]
- ADORA2A (100957818): adenosine receptor A2a [K04266]
- ADORA2B (100965513): adenosine receptor A2b [K04267]
- PRKACA (100964083): cAMP-dependent protein kinase catalytic subunit alpha isoform X1 [K04345; EC 2.7.11.11]
- PRKACB (100966533): cAMP-dependent protein kinase catalytic subunit beta isoform X1 [K04345; EC 2.7.11.11]
- GNG12 (100950477): guanine nucleotide-binding protein G(I)/G(S)/G(O) subunit gamma-12 [K04347]
- GNG14 (111727847): LOW QUALITY PROTEIN: putative guanine nucleotide-binding protein G(I)/G(S)/G(O) subunit gamma-14 [K04347]
- BDNF (100958946): brain-derived neurotrophic factor isoform X2 [K04355]
- NTRK2 (100956865): BDNF/NT-3 growth factors receptor isoform X1 [K04360; EC 2.7.10.1]
- GRB2 (100948701): growth factor receptor-bound protein 2 [K04364]
- BRAF (100955336): serine/threonine-protein kinase B-raf isoform X1 [K04365; EC 2.7.11.1]
- RAF1 (100941062): RAF proto-oncogene serine/threonine-protein kinase isoform X1 [K04366; EC 2.7.11.1]
- MAP2K1 (100959926): dual specificity mitogen-activated protein kinase kinase 1 [K04368; EC 2.7.12.2]
- MAPK1 (100951533): mitogen-activated protein kinase 1 [K04371; EC 2.7.11.24]
- MAPK3 (100957343): mitogen-activated protein kinase 3 [K04371; EC 2.7.11.24]
- ATF4 (100940993): cyclic AMP-dependent transcription factor ATF-4 [K04374]
- ATF2 (100966891): cyclic AMP-dependent transcription factor ATF-2 [K04450]
- GNAO1 (100966468): guanine nucleotide-binding protein G(o) subunit alpha isoform X1 [K04534]
- GNB1 (100964694): guanine nucleotide-binding protein G(I)/G(S)/G(T) subunit beta-1 [K04536]
- GNB2 (100940763): guanine nucleotide-binding protein G(I)/G(S)/G(T) subunit beta-2 [K04537]
- GNB4 (100961335): guanine nucleotide-binding protein subunit beta-4 [K04538]
- GNB5 (100954252): guanine nucleotide-binding protein subunit beta-5 [K04539]
- GNG3 (100947073): guanine nucleotide-binding protein G(I)/G(S)/G(O) subunit gamma-3 [K04540]
- GNG4 (100967014): guanine nucleotide-binding protein G(I)/G(S)/G(O) subunit gamma-4 [K04541]
- GNG5 (111723289): guanine nucleotide-binding protein G(I)/G(S)/G(O) subunit gamma-5 [K04542]
- GNG7 (111724938): guanine nucleotide-binding protein G(I)/G(S)/G(O) subunit gamma-7 [K04543]
- GNG8 (111728356): guanine nucleotide-binding protein G(I)/G(S)/G(O) subunit gamma-8 [K04544]
- 111723667: guanine nucleotide-binding protein G(I)/G(S)/G(O) subunit gamma-10 [K04545]
- GNG11 (100954553): guanine nucleotide-binding protein G(I)/G(S)/G(O) subunit gamma-11 [K04546]
- GNG13 (111725594): guanine nucleotide-binding protein G(I)/G(S)/G(O) subunit gamma-13 [K04547]
- GNGT1 (100954240): guanine nucleotide-binding protein G(T) subunit gamma-T1 [K04548]
- GNGT2 (111724020): guanine nucleotide-binding protein G(I)/G(S)/G(O) subunit gamma-T2 [K04549]
- GNAI3 (100945007): guanine nucleotide-binding protein G(k) subunit alpha [K04630]
- GNAI1 (100962000): guanine nucleotide-binding protein G(i) subunit alpha-1 isoform X2 [K04630]
- GNAI2 (100962114): guanine nucleotide-binding protein G(i) subunit alpha-2 [K04630]
- 100966244: neuroendocrine secretory protein 55 [K04632]
- 100966563: guanine nucleotide-binding protein G(s) subunit alpha isoforms XLas isoform X1 [K04632]
- SLC6A3 (100965905): sodium-dependent dopamine transporter [K05036]
- GRIN1 (100963635): glutamate receptor ionotropic, NMDA 1 isoform X2 [K05208]
- GRIN2A (100943201): glutamate receptor ionotropic, NMDA 2A isoform X1 [K05209]
- GRIN2B (100966817): glutamate receptor ionotropic, NMDA 2B [K05210]
- GRIN2C (100955117): glutamate receptor ionotropic, NMDA 2C [K05211]
- GRIN2D (100962947): glutamate receptor ionotropic, NMDA 2D [K05212]
- GRIN3A (100959828): glutamate receptor ionotropic, NMDA 3A [K05213]
- GRIN3B (100962049): glutamate receptor ionotropic, NMDA 3B [K05214]
- NPY (100942286): pro-neuropeptide Y [K05232]
- CRH (100961770): corticotropin-releasing hormone [K05256]
- CAMK4 (100963188): calcium/calmodulin-dependent protein kinase type IV [K05869; EC 2.7.11.17]
- CREB1 (100964324): cyclic AMP-responsive element-binding protein 1 isoform X2 [K05870]
- HDAC2 (100942963): histone deacetylase 2 [K06067; EC 3.5.1.98]
- 100949586: LOW QUALITY PROTEIN: histone deacetylase 2-like [K06067; EC 3.5.1.98]
- HDAC1 (100965265): histone deacetylase 1 isoform X2 [K06067; EC 3.5.1.98]
- PPP1CA (100941909): serine/threonine-protein phosphatase PP1-alpha catalytic subunit [K06269; EC 3.1.3.16]
- 100945379: serine\/threonine-protein phosphatase PP1-gamma catalytic subunit-like [K06269; EC 3.1.3.16]
- PPP1CB (100960152): serine/threonine-protein phosphatase PP1-beta catalytic subunit [K06269; EC 3.1.3.16]
- SHC1 (100966694): SHC-transforming protein 1 isoform X2 [K06279]
- CAMKK2 (100958613): calcium/calmodulin-dependent protein kinase kinase 2 isoform X3 [K07359; EC 2.7.11.17]
- GNB3 (100950950): guanine nucleotide-binding protein G(I)/G(S)/G(T) subunit beta-3 [K07825]
- GNG2 (111726116): guanine nucleotide-binding protein G(I)/G(S)/G(O) subunit gamma-2 [K07826]
- KRAS (100953050): GTPase KRas isoform X3 [K07827]
- NRAS (100949583): GTPase NRas isoform X1 [K07828]
- ADCY5 (100942320): LOW QUALITY PROTEIN: adenylate cyclase type 5 [K08045; EC 4.6.1.1]
- SLC18A1 (100947676): chromaffin granule amine transporter isoform X1 [K08155]
- SLC18A2 (100960769): synaptic vesicular amine transporter [K08155]
- ARAF (100947929): serine/threonine-protein kinase A-Raf [K08845; EC 2.7.11.1]
- FOSB (100959899): protein fosB [K09029]
- CREB5 (100952718): cyclic AMP-responsive element-binding protein 5 isoform X1 [K09047]
- CREB3 (100941510): LOW QUALITY PROTEIN: cyclic AMP-responsive element-binding protein 3 [K09048]
- CREB3L2 (100951671): cyclic AMP-responsive element-binding protein 3-like protein 2 [K09048]
- CREB3L3 (100952085): cyclic AMP-responsive element-binding protein 3-like protein 3 isoform X1 [K09048]
- CREB3L1 (100955062): cyclic AMP-responsive element-binding protein 3-like protein 1 [K09048]
- CREB3L4 (100966324): cyclic AMP-responsive element-binding protein 3-like protein 4 [K09048]
- ATF6B (100951769): cyclic AMP-dependent transcription factor ATF-6 beta isoform X2 [K09049]
- 100940363: histone H2A type 1-D [K11251]
- 100941322: histone H2A type 1-H [K11251]
- 100941870: histone H2A type 1-C [K11251]
- 100941944: histone H2A type 1-like [K11251]
- 100942189: histone H2A type 1-B/E [K11251]
- 100942569: histone H2A type 1 [K11251]
- 100942755: core histone macro-H2A.1 isoform X1 [K11251]
- 100943445: histone H2A type 1-D [K11251]
- 100943830: histone H2A type 1-J [K11251]
- 100944473: histone H2A type 1 [K11251]
- 100944718: histone H2A type 1-D-like [K11251]
- 100945673: histone H2A type 1-B/E [K11251]
- 100952019: histone H2A.J [K11251]
- 100957898: histone H2A type 2-B [K11251]
- 100959565: histone H2AX [K11251]
- 100960020: core histone macro-H2A.2 isoform X2 [K11251]
- 100960136: LOW QUALITY PROTEIN: histone H2A-Bbd type 2/3-like [K11251]
- 100960197: histone H2A.Z [K11251]
- 100961292: histone H2A type 3 [K11251]
- 100961977: histone H2A.Z-like isoform X1 [K11251]
- 100963921: histone H2A type 2-A [K11251]
- 100964141: histone H2A type 1-A [K11251]
- 100965965: histone H2A.V [K11251]
- 105888063: histone H2A type 2-C [K11251]
- 105888424: histone H2A type 2-A [K11251]
- 100940682: histone H2B type 1 [K11252]
- 100941637: histone H2B type 1 [K11252]
- 100942260: histone H2B type 1-like [K11252]
- 100943136: histone H2B type 1-M [K11252]
- 100944085: histone H2B type 1-like [K11252]
- 100944154: histone H2B type 1-K [K11252]
- 100944396: histone H2B type 1 [K11252]
- 100944792: histone H2B type 1-J [K11252]
- 100945356: histone H2B type 1 [K11252]
- 100945989: histone H2B type 1 [K11252]
- 100957578: histone H2B type 2-E [K11252]
- 100959387: histone H2B type 2-F [K11252]
- 100961609: histone H2B type 3-B [K11252]
- 100961925: histone H2B type 3-A [K11252]
- 100962970: histone H2B type 2-E [K11252]
- 100963288: histone H2B type 2-E [K11252]
- 100964454: histone H2B type 1-A [K11252]
- 100966022: histone H2B type 1-K-like [K11252]
- 105887185: late histone H2B.L4-like [K11252]
- 100942821: histone H3.1-like [K11253]
- 100943635: histone H3.3-like [K11253]
- 100945040: histone H3.1 [K11253]
- 100945391: histone H3.3-like [K11253]
- 100946065: histone H3.3 [K11253]
- 100948462: histone H3.3-like [K11253]
- 100949092: histone H3.3-like [K11253]
- 100950763: histone H3.3-like [K11253]
- 100951065: histone H3.3-like [K11253]
- 100956128: uncharacterized protein LOC100956128 [K11253]
- 100958063: histone H3.1 [K11253]
- 100958180: histone H3.3 [K11253]
- 100959075: histone H3 [K11253]
- 100959151: histone H3.3-like [K11253]
- H3-4 (100960975): histone H3.1 [K11253]
- 100961982: histone H3.3-like [K11253]
- 100962662: histone H3 [K11253]
- 100962840: histone H3.3-like [K11253]
- 100962863: histone H3.3-like [K11253]
- 100963606: histone H3 [K11253]
- 100965892: histone H3.3-like [K11253]
- 105886502: histone H3.3-like [K11253]
- 105886814: histone H3.3-like [K11253]
- 105888222: histone H3.1 [K11253]
- 111724948: histone H3.1 [K11253]
- 111727497: histone H3.3-like [K11253]
- 100942503: histone H4 [K11254]
- 100946297: histone H4 [K11254]
- 105888223: histone H4 [K11254]
- HAT1 (100961058): histone acetyltransferase type B catalytic subunit [K11303; EC 2.3.1.48]
- HDAC3 (100943283): histone deacetylase 3 [K11404; EC 3.5.1.98]
- HDAC8 (100951118): histone deacetylase 8 isoform X3 [K11405; EC 3.5.1.98]
- HDAC5 (100941543): histone deacetylase 5 isoform X5 [K11406; EC 3.5.1.98]
- HDAC4 (100951598): histone deacetylase 4 [K11406; EC 3.5.1.98]
- HDAC6 (100948764): histone deacetylase 6 isoform X1 [K11407; EC 3.5.1.98]
- HDAC7 (100962489): histone deacetylase 7 [K11408; EC 3.5.1.98]
- HDAC9 (100958481): histone deacetylase 9 isoform X2 [K11409; EC 3.5.1.98]
- HDAC11 (100958614): histone deacetylase 11 isoform X3 [K11418; EC 3.5.1.98]
- SLC29A2 (100951178): solute carrier family 29 (equilibrative nucleoside transporter), member 1/2/3 [K15014]
- SLC29A3 (100955181): solute carrier family 29 (equilibrative nucleoside transporter), member 1/2/3 [K15014]
- SLC29A1 (100959535): solute carrier family 29 (equilibrative nucleoside transporter), member 1/2/3 [K15014]
- PPP1R1B (100955947): protein phosphatase 1 regulatory subunit 1B [K15494]
- PDYN (100944080): proenkephalin-B [K15840]
- PKIA (100942443): cAMP-dependent protein kinase inhibitor alpha [K15985]
- SHC2 (100957623): SHC-transforming protein 2 [K17447]
- SHC3 (100952749): SHC-transforming protein 3 isoform X1 [K17448]
- SHC4 (100945538): SHC-transforming protein 4 [K17449]
- HDAC10 (100964731): histone deacetylase 10 isoform X1 [K18671; EC 3.5.1.98]
